Organism: Cucumis sativus
Source: MapMan bin assignment (MapMan store resource 536)

Genes assigned to this bin (4):
csav3_3g019520, csav3_5g012830, csav3_5g017460, csav3_5g017480

MapMan bin: Phytohormone action > signalling peptides > NCRP (non-cysteine-rich-peptide) category > phytosulfokine activity > pythosulfokine peptide receptor (PSKR)
Identifier: 11.10.1.2.2
Parent bin: Phytohormone action > signalling peptides > NCRP (non-cysteine-rich-peptide) category > phytosulfokine activity
